Purine salvage in Eutrema salsugineum

Organism: Eutrema salsugineum. PlantSEED functional roles with their genes and reactions; genes were assigned by protein similarity to curated Arabidopsis enzymes.

Adenosine kinase (EC 2.7.1.20)
  genes: Thhalv10014008m, Thhalv10021067m
  ATP + Adenosine <=> ADP + AMP + H+
Adenine phosphoribosyltransferase (EC 2.4.2.7)
  genes: Thhalv10008627m, Thhalv10019519m, Thhalv10026345m
  PPi + AMP <=> PRPP + Adenine
Guanine phosphoribosyltransferase (EC 2.4.2.8)
  genes: Thhalv10019190m
  PPi + GMP <=> PRPP + Guanine
Adenosine nucleosidase (EC 3.2.2.7)
  genes: Thhalv10012637m, Thhalv10016893m
  H2O + Adenosine => Adenine + beta-D-Ribofuranose

Class: Nucleic acids

MetaCyc pathways covered: guanine and guanosine salvage II; adenine and adenosine salvage II; adenine and adenosine salvage VI